Organism: Corynebacterium riegelii. Proteins placed by automatic annotation (unreviewed entries).

Sub-pathway: IMP from 5-formamido-1-(5-phospho-D-ribosyl)imidazole-4-carboxamide
Step 1 of 1: IMP cyclohydrolase (EC 3.5.4.10); phosphoribosylaminoimidazolecarboxamide formyltransferase (EC 2.1.2.3). Genes: purH (AK829_06030, A0A0K1RC93)
  IMP + H2O = 5-formamido-1-(5-phospho-D-ribosyl)imidazole-4-carboxamide [RHEA:18445]
  (6R)-10-formyltetrahydrofolate + 5-amino-1-(5-phospho-beta-D-ribosyl)imidazole-4-carboxamide = 5-formamido-1-(5-phospho-D-ribosyl)imidazole-4-carboxamide + (6S)-5,6,7,8-tetrahydrofolate [RHEA:22192]

Sub-pathway: N(1)-(5-phospho-D-ribosyl)glycinamide from 5-phospho-alpha-D-ribose 1-diphosphate
Step 1 of 2: amidophosphoribosyltransferase (EC 2.4.2.14). Genes: purF (AK829_11955, A0A0K1RE67)
  5-phospho-beta-D-ribosylamine + L-glutamate + diphosphate = 5-phospho-alpha-D-ribose 1-diphosphate + L-glutamine + H2O [RHEA:14905]
Step 2 of 2: phosphoribosylamine--glycine ligase (EC 6.3.4.13). Genes: purD (AK829_11875, A0A0K1RE63)
  5-phospho-beta-D-ribosylamine + glycine + ATP = N(1)-(5-phospho-beta-D-ribosyl)glycinamide + ADP + phosphate + H(+) [RHEA:17453]

Sub-pathway: N(2)-formyl-N(1)-(5-phospho-D-ribosyl)glycinamide from N(1)-(5-phospho-D-ribosyl)glycinamide (10-formyl THF route)
Step 1 of 1: phosphoribosylglycinamide formyltransferase 1 (EC 2.1.2.2). Genes: purN (AK829_06035, A0A0K1RBJ3)
  N(1)-(5-phospho-beta-D-ribosyl)glycinamide + (6R)-10-formyltetrahydrofolate = N(2)-formyl-N(1)-(5-phospho-beta-D-ribosyl)glycinamide + (6S)-5,6,7,8-tetrahydrofolate + H(+) [RHEA:15053]

Sub-pathway: 5-amino-1-(5-phospho-D-ribosyl)imidazole from N(2)-formyl-N(1)-(5-phospho-D-ribosyl)glycinamide
Step 1 of 2: phosphoribosylformylglycinamidine synthase (EC 6.3.5.3). Genes: purS (AK829_11930, A0A0K1RE62), purL (AK829_11940, A0A0K1RE74)
  N(2)-formyl-N(1)-(5-phospho-beta-D-ribosyl)glycinamide + L-glutamine + ATP + H2O = 2-formamido-N(1)-(5-O-phospho-beta-D-ribosyl)acetamidine + L-glutamate + ADP + phosphate + H(+) [RHEA:17129]
Step 1 of 2: phosphoribosylformylglycinamidine synthase (EC 6.3.5.3); glutaminase (EC 3.5.1.2). Genes: purQ (AK829_11935, A0A0K1RE96)
  N(2)-formyl-N(1)-(5-phospho-beta-D-ribosyl)glycinamide + L-glutamine + ATP + H2O = 2-formamido-N(1)-(5-O-phospho-beta-D-ribosyl)acetamidine + L-glutamate + ADP + phosphate + H(+) [RHEA:17129]
  L-glutamine + H2O = L-glutamate + NH4(+) [RHEA:15889]
Step 2 of 2: phosphoribosylformylglycinamidine cyclo-ligase (EC 6.3.3.1). Genes: purM (AK829_11960, A0A0K1REA1)
  2-formamido-N(1)-(5-O-phospho-beta-D-ribosyl)acetamidine + ATP = 5-amino-1-(5-phospho-beta-D-ribosyl)imidazole + ADP + phosphate + H(+) [RHEA:23032]

Sub-pathway: 5-amino-1-(5-phospho-D-ribosyl)imidazole-4-carboxylate from 5-amino-1-(5-phospho-D-ribosyl)imidazole (N5-CAIR route)
Step 1 of 2: 5-(carboxyamino)imidazole ribonucleotide synthase (EC 6.3.4.18). Genes: purK (AK829_07210, A0A0K1RC22)
  5-amino-1-(5-phospho-beta-D-ribosyl)imidazole + hydrogencarbonate + ATP = 5-carboxyamino-1-(5-phospho-D-ribosyl)imidazole + ADP + phosphate + 2 H(+) [RHEA:19317]
Step 2 of 2: 5-(carboxyamino)imidazole ribonucleotide mutase (EC 5.4.99.18). Genes: purE (AK829_07205, A0A0K1RCP7)
  5-carboxyamino-1-(5-phospho-D-ribosyl)imidazole + H(+) = 5-amino-1-(5-phospho-D-ribosyl)imidazole-4-carboxylate [RHEA:13193]

Sub-pathway: 5-amino-1-(5-phospho-D-ribosyl)imidazole-4-carboxamide from 5-amino-1-(5-phospho-D-ribosyl)imidazole-4-carboxylate
Step 1 of 2: phosphoribosylaminoimidazolesuccinocarboxamide synthase (EC 6.3.2.6). Genes: purC (AK829_11890, A0A0K1REU8)
  5-amino-1-(5-phospho-D-ribosyl)imidazole-4-carboxylate + L-aspartate + ATP = (2S)-2-[5-amino-1-(5-phospho-beta-D-ribosyl)imidazole-4-carboxamido]succinate + ADP + phosphate + 2 H(+) [RHEA:22628]
Step 2 of 2: adenylosuccinate lyase (EC 4.3.2.2). Genes: AK829_11880 (A0A0K1RF48)
  (2S)-2-[5-amino-1-(5-phospho-beta-D-ribosyl)imidazole-4-carboxamido]succinate = 5-amino-1-(5-phospho-beta-D-ribosyl)imidazole-4-carboxamide + fumarate [RHEA:23920]
  N(6)-(1,2-dicarboxyethyl)-AMP = fumarate + AMP [RHEA:16853]

Pathway: IMP biosynthesis via de novo pathway (purine metabolism) in Corynebacterium riegelii.
